Thyroid hormone biosynthesis in Machaerirhynchus nigripectus

Class: Hormone biosynthesis. Proteins placed by automatic annotation (unreviewed entries).

Member: NAD(P)H oxidase (H2O2-forming) (EC 1.6.3.1). Genes: Duox2 (MACNIG_R04954, A0A7K6IU19)
  NADH + O2 + H(+) = H2O2 + NAD(+) [RHEA:11264]
  NADPH + O2 + H(+) = H2O2 + NADP(+) [RHEA:11260]
